# Carotenoid biosynthesis - Leifsonia xyli subsp. xyli CTCB07
KEGG pathway lxx00906
Organism: Leifsonia xyli subsp. xyli CTCB07 (Prokaryotes > Bacteria > Actinomycetota > Leifsonia)
Projected from a reference pathway through KEGG orthologs, so not all of it need apply to this organism.
Class: Metabolism > Metabolism of terpenoids and polyketides

Reactions
Geranylgeranyl diphosphate => Prephytoene diphosphate. 2 Geranylgeranyl diphosphate <=> Diphosphate + Prephytoene diphosphate (R02065, EC 2.5.1.32). Catalysed by 15-cis-phytoene synthase: crtB (Lxx15620).
Prephytoene diphosphate => 15-cis-Phytoene. Prephytoene diphosphate <=> Diphosphate + 15-cis-Phytoene (R04218, EC 2.5.1.32). Catalysed by 15-cis-phytoene synthase: crtB.
Prephytoene diphosphate => 15-cis-Phytoene. Prephytoene diphosphate <=> all-trans-Phytoene + Diphosphate (R07270, EC 2.5.1.32). Catalysed by 15-cis-phytoene synthase: crtB.
